Organism: Nonlabens tegetincola. Proteins placed by automatic annotation (unreviewed entries).

Sub-pathway: lipid IV(A) from (3R)-3-hydroxytetradecanoyl-[acyl-carrier-protein] and UDP-N-acetyl-alpha-D-glucosamine
Step 2 of 6: UDP-3-O-acyl-N-acetylglucosamine deacetylase (EC 3.5.1.108); 3-hydroxyacyl-[acyl-carrier-protein] dehydratase (EC 4.2.1.59). Genes: fabZ (JCM19294_87, A0A090QQ01)
  a UDP-3-O-[(3R)-3-hydroxyacyl]-N-acetyl-alpha-D-glucosamine + H2O = a UDP-3-O-[(3R)-3-hydroxyacyl]-alpha-D-glucosamine + acetate [RHEA:67816]
  a (3R)-hydroxyacyl-[ACP] = a (2E)-enoyl-[ACP] + H2O [RHEA:13097]
Step 6 of 6: tetraacyldisaccharide 4'-kinase (EC 2.7.1.130). Genes: lpxK (JCM19294_1305, A0A090Q2F2)
  a lipid A disaccharide + ATP = a lipid IVA + ADP + H(+) [RHEA:67840]

Pathway: lipid IV(A) biosynthesis (glycolipid biosynthesis) in Nonlabens tegetincola.
